Organism: Methylocella silvestris BL2. Proteins placed by automatic annotation (unreviewed entries).

Member: 6-carboxytetrahydropterin synthase (EC 4.1.2.50). Genes: Msil_1409 (B8ESN9)
  7,8-dihydroneopterin 3'-triphosphate + H2O = 6-carboxy-5,6,7,8-tetrahydropterin + triphosphate + acetaldehyde + 2 H(+) [RHEA:27966]
Member: 7-carboxy-7-deazaguanine synthase (EC 4.3.99.3). Genes: queE (Msil_1410, B8ESP0)
  6-carboxy-5,6,7,8-tetrahydropterin + H(+) = 7-carboxy-7-carbaguanine + NH4(+) [RHEA:27974]
Member: 7-cyano-7-deazaguanine synthase (EC 6.3.4.20). Genes: queC (Msil_0272, B8EP13)
  7-carboxy-7-carbaguanine + NH4(+) + 2 ATP = 7-cyano-7-carbaguanine + 2 AMP + 2 diphosphate + 2 H(+) [RHEA:27982]

Pathway: 7-cyano-7-deazaguanine biosynthesis (purine metabolism) in Methylocella silvestris BL2.
